L-serine biosynthesis in Actinopolyspora biskrensis

Class: Amino-acid biosynthesis. Proteins placed by automatic annotation (unreviewed entries).

Sub-pathway: L-serine from 3-phospho-D-glycerate
Step 1 of 3: phosphoglycerate dehydrogenase (EC 1.1.1.95); 2-oxoglutarate reductase (EC 1.1.1.399). Genes: FHR84_004447 (A0A852ZGC2)
  (2R)-3-phosphoglycerate + NAD(+) = 3-phosphooxypyruvate + NADH + H(+) [RHEA:12641]
  (R)-2-hydroxyglutarate + NAD(+) = 2-oxoglutarate + NADH + H(+) [RHEA:49612]
Step 2 of 3: phosphoserine transaminase (EC 2.6.1.52). Genes: serC (FHR84_002494, A0A852YYS6)
  O-phospho-L-serine + 2-oxoglutarate = 3-phosphooxypyruvate + L-glutamate [RHEA:14329]
  4-(phosphooxy)-L-threonine + 2-oxoglutarate = (R)-3-hydroxy-2-oxo-4-phosphooxybutanoate + L-glutamate [RHEA:16573]
Step 3 of 3: phosphoserine phosphatase (EC 3.1.3.3). Genes: FHR84_003310 (A0A852YZD7)
  O-phospho-L-serine + H2O = L-serine + phosphate [RHEA:21208]
  O-phospho-D-serine + H2O = D-serine + phosphate [RHEA:24873]
